A KEGG organism pathway
Organism: Colobus angolensis palliatus (Angola colobus) (Eukaryotes > Animals > Mammals > Primates)
Derived from the reference map by orthology, which does not show that the pathway is active here.

## Reactions
Ammonia => Carbamoyl phosphate. 2 ATP + Ammonia + CO2 + H2O <=> 2 ADP + Orthophosphate + Carbamoyl phosphate (R00149, EC 6.3.4.16). Catalysed by carbamoyl-phosphate synthase (ammonia): CPS1 (105504766).
Ammonia => L-Glutamine. ATP + L-Glutamate + Ammonia <=> ADP + Orthophosphate + L-Glutamine (R00253, EC 6.3.1.2). Catalysed by glutamine synthetase: GLUL (105511905).
L-Glutamate <=> Ammonia. L-Glutamate + NAD+ + H2O <=> 2-Oxoglutarate + Ammonia + NADH + H+ (R00243, EC 1.4.1.3). Catalysed by glutamate dehydrogenase (NAD(P)+): 105519911, 105525922.
L-Glutamate <=> Ammonia. L-Glutamate + NADP+ + H2O <=> 2-Oxoglutarate + Ammonia + NADPH + H+ (R00248, EC 1.4.1.3). Catalysed by glutamate dehydrogenase (NAD(P)+): 105519911, 105525922.
CO2 => HCO3-. HCO3- + H+ <=> CO2 + H2O (R10092, EC 4.2.1.1). Catalysed by carbonic anhydrase: CA5A (105501942), CA8 (105504486), CA7 (105504595), CA3 (105508260), CA1 (105508262), CA13 (105508264), CA14 (105508831), CA6 (105509168), CA5B (105510461), CA12 (105510573), CA9 (105517832); carbonic anhydrase 4: CA4 (105520064).

The pathway described above: Nitrogen metabolism - Colobus angolensis palliatus (Angola colobus)
KEGG pathway cang00910
Class: Metabolism > Energy metabolism

The biological process of the nitrogen cycle is a complex interplay among different microorganisms catalyzing different reactions, where nitrogen is found in various oxidation states ranging from +5 in nitrate to -3 in ammonia. The core nitrogen cycle involves four reduction pathways and two oxidation pathways. Nitrogen fixation is the process of reducing atmospheric molecular nitrogen to ammonia, a biologically useful reduced form incorporated into amino acids and other vital compounds. The ability of fixing atmospheric nitrogen by the nitrogenase enzyme complex is present in restricted prokaryotes (diazotrophs). The other reduction pathways are assimilatory nitrate reduction and dissimilatory nitrate reduction both for conversion to ammonia, and denitrification. Denitrification is a respiration in which nitrate or nitrite is reduced as a terminal electron acceptor under low oxygen or anoxic conditions, producing gaseous nitrogen compounds (N2, NO and N2O) to the atmosphere. The two oxidation pathways are nitrification and anaerobic ammonium oxidation (anammox). Nitrification is the oxidation of ammonia (NH3) with oxygen into nitrite followed by the oxidation of nitrite into nitrate. The first step is performed by ammonia-oxidizing microorganisms (e.g., Nitrosomonas and Nitrosococcus) and the second step by nitrite-oxidizing microorganisms (e.g., Nitrobacter). Anammox is a biochemical process of oxidizing ammonium (NH4+) into dinitrogen gas (N2) using nitrite as an electron acceptor. It occurs in the anammoxosome, a membrane bound compartment inside the cytoplasm, of anammox bacteria (e.g., Planctomycetes).
